One subsystem of EMBL GEMs Staphylococcus microti DSM 22147, a genome-scale metabolic model of Staphylococcus microti DSM 22147: 3 reactions and 3 genes.
The model file names no subsystems; reactions are grouped by the subsystem or pathway that their identifiers have in BiGG, VMH, KEGG or MetaCyc, so a group may be only a fragment of its pathway.

- 4-Methyl-2-oxopentanoate + CoA + NAD+ -> CO2 + NADH + Isovaleryl-CoA in the cytosol. 2-oxoisovalerate dehydrogenase (acylating; 4-methyl-2-oxopentaoate) (EC 1.2.1.25), encoded by WP_044358911.1 and WP_044358913.1 and WP_044358914.1.
- 3-Methyl-2-oxobutanoate + CoA + NAD+ -> CO2 + NADH + Isobutyryl-CoA in the cytosol. 2-oxoisovalerate dehydrogenase (acylating; 3-methyl-2-oxobutanoate) (EC 1.2.1.25), encoded by WP_044358911.1 and WP_044358913.1 and WP_044358914.1.
- (S)-3-Methyl-2-oxopentanoate + CoA + NAD+ -> CO2 + NADH + 2-Methylbutanoyl-CoA in the cytosol. 2-oxoisovalerate dehydrogenase (acylating; 3-methyl-2-oxopentanoate) (EC 1.2.1.25), encoded by WP_044358911.1 and WP_044358913.1 and WP_044358914.1.

Genes: WP_044358911.1, WP_044358913.1, WP_044358914.1

Subsystem: Valine, leucine and isoleucine degradation